Purine catabolism in Proteus mirabilis AOUC 001
Subsystem of AGORA2 Proteus mirabilis AOUC 001, a genome-scale metabolic model of Proteus mirabilis AOUC 001, version 2.01. It holds 11 reactions and 9 genes.
Reactions are grouped by the subsystem they have in other AGORA2 strains.

reaction | equation | compartment | EC | gene rule | PMID
5AIZCDC: 5aizc decarboxylase | 5-amino-1-(5-phospho-D-ribosyl)imidazole-4-carboxylate + H+ => 5-amino-1-(5-phospho-D-ribosyl)imidazole + CO2 | cytoplasm | 4.1.1.21 | (Proteus_mirabilis_AOUC_001__.RAST.CDS.804 and Proteus_mirabilis_AOUC_001__.RAST.CDS.803) or Proteus_mirabilis_AOUC_001__.RAST.CDS.803 or Proteus_mirabilis_AOUC_001__.RAST.CDS.804 | -
ADA: Adenosine Deaminase | Adenosine + H2O + H+ => Inosine + Ammonium | cytoplasm | 3.5.4.4 | Proteus_mirabilis_AOUC_001__.RAST.CDS.1841 | -
PUNP5: Purine-Nucleoside Phosphorylase (Inosine) | Inosine + phosphate <=> Hypoxanthine + alpha-D-Ribose 1-phosphate | cytoplasm | 2.4.2.1, 2.4.2.15 | Proteus_mirabilis_AOUC_001__.RAST.CDS.539 | -
PUNP6: Purine-Nucleoside Phosphorylase (Deoxyinosine) | Deoxyinosine + phosphate <=> 2-Deoxy-D-ribose 1-phosphate + Hypoxanthine | cytoplasm | 2.4.2.1, 2.4.2.4 | Proteus_mirabilis_AOUC_001__.RAST.CDS.539 | -
PUNP2: Purine-Nucleoside Phosphorylase (Deoxyadenosine) | 2-deoxyadenosine + phosphate <=> 2-Deoxy-D-ribose 1-phosphate + Adenine | cytoplasm | 2.4.2.1 | Proteus_mirabilis_AOUC_001__.RAST.CDS.539 | -
PUNP4: Purine-Nucleoside Phosphorylase (Deoxyguanosine) | Deoxyguanosine + phosphate <=> 2-Deoxy-D-ribose 1-phosphate + Guanine | cytoplasm | 2.4.2.1, 2.4.2.4 | Proteus_mirabilis_AOUC_001__.RAST.CDS.539 | -
PUNP3: Purine-Nucleoside Phosphorylase (Guanosine) | Guanosine + phosphate <=> Guanine + alpha-D-Ribose 1-phosphate | cytoplasm | 2.4.2.1, 2.4.2.15 | Proteus_mirabilis_AOUC_001__.RAST.CDS.539 | -
NTD11: 5-Nucleotidase (IMP) | H2O + IMP => Inosine + phosphate | cytoplasm | 3.1.3.5, 3.1.3.99 | Proteus_mirabilis_AOUC_001__.RAST.CDS.3287 or Proteus_mirabilis_AOUC_001__.RAST.CDS.788 | -
URDGLYCD: ureidoglycolate dehydrogenase | NAD+ + (-)-Ureidoglycolate => H+ + NADH + Oxalureate | cytoplasm | 1.1.1.154 | Proteus_mirabilis_AOUC_001__.RAST.CDS.2538 | -
URDGLYCR: (S)-urdglyc[c]:nad[c]P+ oxidoreductase | NADP+ + (-)-Ureidoglycolate <=> H+ + NADPH + Oxalureate | cytoplasm | 1.1.1.154 | Proteus_mirabilis_AOUC_001__.RAST.CDS.2538 | -
XPPTr: Xanthine phosphoribosyltransferase, reversible | Diphosphate + Xanthosine 5-phosphate <=> 5-Phospho-alpha-D-ribose 1-diphosphate + Xanthine | cytoplasm | 2.4.2.22, 2.4.2.8 | Proteus_mirabilis_AOUC_001__.RAST.CDS.3178 or Proteus_mirabilis_AOUC_001__.RAST.CDS.2898 | -

Genes: Proteus_mirabilis_AOUC_001__.RAST.CDS.804, Proteus_mirabilis_AOUC_001__.RAST.CDS.803, Proteus_mirabilis_AOUC_001__.RAST.CDS.1841, Proteus_mirabilis_AOUC_001__.RAST.CDS.3287, Proteus_mirabilis_AOUC_001__.RAST.CDS.788, Proteus_mirabilis_AOUC_001__.RAST.CDS.539, Proteus_mirabilis_AOUC_001__.RAST.CDS.2538, Proteus_mirabilis_AOUC_001__.RAST.CDS.3178, Proteus_mirabilis_AOUC_001__.RAST.CDS.2898